Organism: Solanum lycopersicum
Source: MapMan bin assignment (MapMan store resource 539)

Genes assigned to this bin (1):
- Solyc03g111600

MapMan bin: DNA damage response > base excision repair (BER) > apurinic/apyrimidinic (AP) endonuclease activities > AP-endonuclease (APE1)
Identifier: 14.5.10.1
Parent bin: DNA damage response > base excision repair (BER) > apurinic/apyrimidinic (AP) endonuclease activities
